XMP biosynthesis via salvage pathway in Pseudoxanthobacter soli DSM 19599

Class: Purine metabolism. Proteins placed by automatic annotation (unreviewed entries).

Sub-pathway: XMP from xanthine
Step 1 of 1: xanthine phosphoribosyltransferase (EC 2.4.2.22); hypoxanthine phosphoribosyltransferase (EC 2.4.2.8). Genes: gpt (SAMN02745172_00263, A0A1M7Z6E5)
  XMP + diphosphate = xanthine + 5-phospho-alpha-D-ribose 1-diphosphate [RHEA:10800]
  GMP + diphosphate = guanine + 5-phospho-alpha-D-ribose 1-diphosphate [RHEA:25424]
  IMP + diphosphate = hypoxanthine + 5-phospho-alpha-D-ribose 1-diphosphate [RHEA:17973]
